Organism: Trifolium pratense
Source: MapMan bin assignment (PLAZA 5.0)

Genes assigned to this bin (8):
TPR.G18077, TPR.G9528, TPR.G37422, TPR.G5342, TPR.G19422, TPR.G1997, TPR.G21654, TPR.G21656

MapMan bin: Lipid metabolism > glycerolipid biosynthesis > phosphatidate > diacylglycerol kinase
Identifier: 5.2.1.4
Parent bin: Lipid metabolism > glycerolipid biosynthesis > phosphatidate
